EMBL GEMs Mycoplasma penetrans HF 2: Transport, Outer Membrane
Organism: Mycoplasma penetrans HF 2
3 reactions.
The model file names no subsystems; reactions are grouped by the subsystem or pathway that their identifiers have in BiGG, VMH, KEGG or MetaCyc, so a group may be only a fragment of its pathway.

reaction | equation | compartment | EC | gene rule | PMID
CHOLS_ex: CHOLS LPAREN ex RPAREN | Choline sulfate [extracellular space] <-> Choline sulfate [periplasm] | several | - | - | -
FEENTERtonex: Fe-enterobactin transport via ton system (extracellular) | Fe-enterobactin [extracellular space] + H+ [periplasm] -> H+ [cytosol] + Fe-enterobactin [periplasm] | several | - | - | -
SALCHS4FEtonex: Salmochelin S4 Fe III transport via ton system extracellular | H+ [periplasm] + Salmochelin-S4-Fe-III [extracellular space] -> H+ [cytosol] + Salmochelin-S4-Fe-III [periplasm] | several | - | - | -